Fatty acid beta-oxidation in Thiohalophilus thiocyanatoxydans

Class: Lipid metabolism. Proteins placed by automatic annotation (unreviewed entries).

Member: long-chain-acyl-CoA dehydrogenase (EC 1.3.8.8); medium-chain acyl-CoA dehydrogenase (EC 1.3.8.7). Genes: EDC23_1269 (A0A4V3H4E7)
  a long-chain 2,3-saturated fatty acyl-CoA + oxidized [electron-transfer flavoprotein] + H(+) = a long-chain (2E)-enoyl-CoA + reduced [electron-transfer flavoprotein] [RHEA:17721]
  a medium-chain 2,3-saturated fatty acyl-CoA + oxidized [electron-transfer flavoprotein] + H(+) = a medium-chain (2E)-enoyl-CoA + reduced [electron-transfer flavoprotein] [RHEA:14477]
Member: 3-hydroxyacyl-CoA dehydrogenase (EC 1.1.1.35). Genes: EDC23_1271 (A0A4R8IY79)
  a (3S)-3-hydroxyacyl-CoA + NAD(+) = a 3-oxoacyl-CoA + NADH + H(+) [RHEA:22432]
